L-arginine biosynthesis in Exophiala xenobiotica

Class: Amino-acid biosynthesis. Proteins placed by automatic annotation (unreviewed entries).

Sub-pathway: L-arginine from L-ornithine and carbamoyl phosphate
Step 3 of 3: argininosuccinate lyase (EC 4.3.2.1). Genes: PV05_05791 (A0A0D2D4B3)
  2-(N(omega)-L-arginino)succinate = fumarate + L-arginine [RHEA:24020]

Sub-pathway: N(2)-acetyl-L-ornithine from L-glutamate
Step 1 of 4: amino-acid N-acetyltransferase (EC 2.3.1.1). Genes: PV05_04569 (A0A0D2EM83)
  L-glutamate + acetyl-CoA = N-acetyl-L-glutamate + CoA + H(+) [RHEA:24292]
Step 1 of 4: amino-acid N-acetyltransferase (EC 2.3.1.1); glutamate N-acetyltransferase (EC 2.3.1.35). Genes: PV05_10407 (A0A0D2CP45)
  L-glutamate + acetyl-CoA = N-acetyl-L-glutamate + CoA + H(+) [RHEA:24292]
  N(2)-acetyl-L-ornithine + L-glutamate = N-acetyl-L-glutamate + L-ornithine [RHEA:15349]

Not placed at a step:
Other members. Genes: PV05_07755 (A0A0D2BIF3), PV05_05722 (A0A0D2BXH5), PV05_11263 (A0A0D2E4E0)
